Organism: Canis lupus familiaris

Ligands in cell-cell communication lists:
1. ALKAL1: listed by ConnectomeDB2025; inferred from the human pair; PMID 26630010, 34646012
2. ALKAL2: listed by ConnectomeDB2025; inferred from the human pair; PMID 26630010, 34646012
3. MDK: listed by ConnectomeDB2025; inferred from the human pair; PMID 12122009
4. PTN: listed by ConnectomeDB2025; inferred from the human pair; PMID 11278720

Receptor: ALK
Protein name: ALK tyrosine kinase receptor